Siroheme biosynthesis in Exserohilum turcica Et28A

Class: Porphyrin-containing compound metabolism. Proteins placed by automatic annotation (unreviewed entries).

Sub-pathway: sirohydrochlorin from precorrin-2
Step 1 of 1: precorrin-2 dehydrogenase (EC 1.3.1.76). Genes: SETTUDRAFT_39744 (R0INA3)
  precorrin-2 + NAD(+) = sirohydrochlorin + NADH + 2 H(+) [RHEA:15613]
